L-serine biosynthesis in Sagittula stellata E-37

Class: Amino-acid biosynthesis. Proteins placed by automatic annotation (unreviewed entries).

Sub-pathway: L-serine from 3-phospho-D-glycerate
Step 1 of 3: phosphoglycerate dehydrogenase (EC 1.1.1.95). Genes: SSE37_15733 (A3KA98)
  (2R)-3-phosphoglycerate + NAD(+) = 3-phosphooxypyruvate + NADH + H(+) [RHEA:12641]
Step 2 of 3: phosphoserine transaminase (EC 2.6.1.52). Genes: SSE37_15738 (A3KA99)
  O-phospho-L-serine + 2-oxoglutarate = 3-phosphooxypyruvate + L-glutamate [RHEA:14329]
Step 3 of 3: phosphoserine phosphatase (EC 3.1.3.3). Genes: SSE37_16353 (A3K2J2)
  O-phospho-D-serine + H2O = D-serine + phosphate [RHEA:24873]
  O-phospho-L-serine + H2O = L-serine + phosphate [RHEA:21208]
